Prephenate biosynthesis in Vibrio ishigakensis

Class: Metabolic intermediate biosynthesis. Proteins placed by automatic annotation (unreviewed entries).

Sub-pathway: prephenate from chorismate
Step 1 of 1: chorismate mutase (EC 5.4.99.5); prephenate dehydratase (EC 4.2.1.51). Genes: JCM19231_1193 (A0A0B8QEW9)
  chorismate = prephenate [RHEA:13897]
  prephenate + H(+) = 3-phenylpyruvate + CO2 + H2O [RHEA:21648]
